Organism: Utricularia gibba
Source: MapMan bin assignment (PLAZA 5.0)

Genes assigned to this bin (1):
- unitig_8.g3659

MapMan bin: Chromatin organisation > DNA methylation > cytosine methylation reader activities > methylation reader (MBD5-6)
Identifier: 12.5.4.2
Parent bin: Chromatin organisation > DNA methylation > cytosine methylation reader activities
